L-cysteine biosynthesis in Roseibium alexandrii DFL-11

Class: Amino-acid biosynthesis. Proteins placed by automatic annotation (unreviewed entries).

Sub-pathway: L-cysteine from L-serine
Step 1 of 2: serine O-acetyltransferase (EC 2.3.1.30). Genes: SADFL11_3527 (A0A5E8H147)
  L-serine + acetyl-CoA = O-acetyl-L-serine + CoA [RHEA:24560]
